AGORA2 Curtobacterium flaccumfaciens MEB126: Glyoxylate and dicarboxylate metabolism
Organism: Curtobacterium flaccumfaciens MEB126
4 reactions and 4 genes.

- glyoxylate + H2O + NAD+ => 2 H+ + NADH + oxalate(2-) in the cytosol. Glyoxylate Oxidase, encoded by Curtobacterium_flaccumfaciens_MEB126__.RAST.CDS.2205 or Curtobacterium_flaccumfaciens_MEB126__.RAST.CDS.1783.
- 2-phosphonatoglycolate(3-) + H2O => glycolate + phosphate in the cytosol. Phosphoglycolate Phosphatase (EC 3.1.3.18), encoded by Curtobacterium_flaccumfaciens_MEB126__.RAST.CDS.3568.
- 2-Hydroxy-3-oxopropanoate + H+ + NADH => D-glycerate + NAD+ in the cytosol. tartronate semialdehyde reductase irreversible, encoded by Curtobacterium_flaccumfaciens_MEB126__.RAST.CDS.3452.
- 2-Hydroxy-3-oxopropanoate + H+ + NADPH <=> D-glycerate + NADP+ in the cytosol. tartronate semialdehyde reductase, NADP (EC 1.1.1.60), encoded by Curtobacterium_flaccumfaciens_MEB126__.RAST.CDS.3452.